Pathway: Protein processing in endoplasmic reticulum - Corticium candelabrum
KEGG pathway cclm04141
Organism: Corticium candelabrum (Eukaryotes > Animals > other Metazoa > Poriferans)
Projected from a reference pathway through KEGG orthologs, so not all of it need apply to this organism.
Only part of this genome's gene assignments is listed here.
Class: Genetic Information Processing > Folding, sorting and degradation

Interactions and regulation (reference wiring, genes placed by orthology)
  134197784 [SEC13]/134196145 [SEC31] binds 134197805 [SEC23] and 134193999 [SAR1].
  134183717 [PREB] activates 134193999 [SAR1].
  134180615 [ERO1L] activates 134184347 [PDIA1] group (134184347 [PDIA1], 134192946 [PDIA4], 134185916 [ERP29], 134186805 [TXNDC5]).
  134197719 [BCAP31] binds the complex of 134178241 [SSR1]/134191720 [SSR2]/134197292 [SSR4] + 134195956 [SEC61A]/134193940 [SEC61B].
  134181939 [UBXN6]/134183474 [UBXN8]/134189537 [NSFL1C] binds 134186253 [VCP].
  134184157 [NPLOC4] binds 134186253 [VCP] and 134182109 [UFD1].
  134194918 [EIF2AK3] activates 134183061 [EIF2S1] by phosphorylation.
  134184904 [ERN1] activates 134196069 [TRAF2] and 134181735 [XBP1].
  134196069 [TRAF2] activates 134186700 [MAP3K5].

Genes
  134187060: mannosyl-oligosaccharide alpha-1,2-mannosidase [K01230; EC 3.2.1.113]
  134193144: S-phase kinase-associated protein 1 [K03094]
  134196069: TNF receptor-associated factor 2 [K03173; EC 2.3.2.27]
  134183061: translation initiation factor 2 subunit 1 [K03237]
  134194519: cullin 1 [K03347]
  134189543: E3 ubiquitin-protein ligase RBX1 [K03868; EC 2.3.2.32]
  134186700: mitogen-activated protein kinase kinase kinase 5 [K04426; EC 2.7.11.25]
  134192677: ubiquilin [K04523]
  134182160: ubiquitin-conjugating enzyme E2 J2 [K04554; EC 2.3.2.23]
  134197292: translocon-associated protein subunit delta [K04571]
  134179969: mannosyl-oligosaccharide alpha-1,3-glucosidase [K05546; EC 3.2.1.207]
  134192250: ubiquitin-conjugating enzyme E2 D [K06689; EC 2.3.2.23]
  134195646: dolichyl-diphosphooligosaccharide--protein glycosyltransferase subunit STT3A-like [K07151; EC 2.4.99.18]
  134186666: S2P endopeptidase [K07765; EC 3.4.24.85]
  134193999: GTP-binding protein SAR1 [K07953; EC 3.6.5.-]
  134191722: protein disulfide-isomerase A3 [K08056; EC 5.3.4.1]
  134185600: calreticulin [K08057]
  134178285: membrane-bound transcription factor site-1 protease [K08653; EC 3.4.21.112]
  134184904: serine/threonine-protein kinase/endoribonuclease IRE1 [K08852; EC 2.7.11.1, 3.1.26.-]
  134194918: eukaryotic translation initiation factor 2-alpha kinase 3 [K08860; EC 2.7.11.1]
  134181735: X box-binding protein 1 [K09027]
  134193940: protein transport protein SEC61 subunit beta [K09481]
  134197806: heat shock protein 90kDa beta [K09487]
  134191197: endoplasmic reticulum chaperone BiP [K09490; EC 5.6.1.10]
  134190561: DnaJ homolog subfamily A member 1 [K09502]
  134178883: DnaJ homolog subfamily A member 2 [K09503]
  134186664: DnaJ homolog subfamily B member 11 [K09517]
  134196894: DnaJ homolog subfamily C member 3 [K09523]
  134181253: DnaJ homolog subfamily C member 5 [K09525]
  134193558: DnaJ homolog subfamily C member 10 [K09530; EC 1.8.4.-]
  134187040: translocation protein SEC63 [K09540]
  134195331: BCL2-associated athanogene 1 [K09555]
  134191986: STIP1 homology and U-box containing protein 1 [K09561; EC 2.3.2.27]
  134194762: hsp70-interacting protein [K09562]
  134184347: protein disulfide-isomerase A1 [K09580; EC 5.3.4.1]
  134192946: protein disulfide-isomerase A4 [K09582; EC 5.3.4.1]
  134185916: endoplasmic reticulum protein 29 [K09586]
  134179341: lectin, mannose-binding 2 [K10082]
  134196958: ER degradation enhancer, mannosidase alpha-like 1 [K10084]
  134176739: ER degradation enhancer, mannosidase alpha-like 2 [K10085]
  134185673: ER degradation enhancer, mannosidase alpha-like 3 [K10086]
  134194307: ubiquitin-conjugating enzyme E2 G1 [K10575; EC 2.3.2.23]
  134181928: ubiquitin conjugation factor E4 B [K10597; EC 2.3.2.27]
  134179459: E3 ubiquitin-protein ligase synoviolin [K10601; EC 2.3.2.27]
  134178869: E3 ubiquitin-protein ligase AMFR [K10636; EC 2.3.2.36]
  134178160: E3 ubiquitin-protein ligase MARCH6 [K10661; EC 2.3.2.27]
  134183884: E3 ubiquitin-protein ligase RNF5/185 [K10666; EC 2.3.2.27]
  134185854: UV excision repair protein RAD23 [K10839]
  134180615: ERO1-like protein alpha [K10950; EC 1.8.4.-]
  134195956: protein transport protein SEC61 subunit alpha [K10956]
  134178265: Derlin-1 [K11519]
  134196308: UDP-glucose:glycoprotein glucosyltransferase [K11718; EC 2.4.1.-]
  134179176: ataxin-3 [K11863; EC 3.4.22.-]
  134182302: translocation protein SEC62 [K12275]
  134195638: dolichyl-diphosphooligosaccharide---protein glycosyltransferase subunit 1 (ribophorin I) [K12666]
  134195832: dolichyl-diphosphooligosaccharide---protein glycosyltransferase subunit 2 (ribophorin II) [K12667]
  134178873: dolichyl-diphosphooligosaccharide---protein glycosyltransferase subunit DAD1/OST2 [K12668]
  134182127: dolichyl-diphosphooligosaccharide---protein glycosyltransferase subunit DDOST/WBP1 [K12670]
  134178241: translocon-associated protein subunit alpha [K13249]
  134191720: translocon-associated protein subunit beta [K13250]
  134186253: transitional endoplasmic reticulum ATPase-like isoform X1 [K13525]
  134188979: ubiquitin thioesterase OTU1 [K13719; EC 3.1.2.-]
  134186805: thioredoxin domain-containing protein 5 [K13984; EC 5.3.4.1]
  134192570: Derlin-2/3 [K13989]
  134183717: prolactin regulatory element-binding protein [K14003]
  134197784: protein transport protein SEC13 [K14004]
  134196145: protein transport protein SEC31 [K14005]
  134197805: protein transport protein SEC23 [K14006]
  134198469: endoplasmic reticulum lectin 1 [K14008]
  134197719: B-cell receptor-associated protein 31 [K14009]
  134195411: translocating chain-associated membrane protein 1 [K14010]
  134181939: UBX domain-containing protein 6 [K14011]
  134189537: UBX domain-containing protein 1 [K14012]
  134184157: nuclear protein localization protein 4 [K14015]
  134182109: ubiquitin fusion degradation protein 1 [K14016]
  134190597: phospholipase A-2-activating protein [K14018]
  134186998: Bcl-2 homologous antagonist/killer [K14021]
  134177015: selenoprotein S [K14025]
  134179771: SEL1 protein [K14026]
  134189554: dolichyl-diphosphooligosaccharide---protein glycosyltransferase subunit MAGT1/TUSC3 [K19478]
  134183474: UBX domain-containing protein 8 [K24351]
  134178645: oligosaccharyltransferase complex subunit OSTC [K26501]
  134183873: transmembrane protein 258 [K26502]
  134183694: dolichyl-diphosphooligosaccharide--protein glycosyltransferase subunit KCP2 [K28202]
